# Two-component system - Acinetobacter guillouiae
KEGG pathway agu02020
Organism: Acinetobacter guillouiae (Prokaryotes > Bacteria > other Gammaproteobacteria > Acinetobacter)
The steps and any description are KEGG's general ones. This genome's genes are matched to them by orthology.
Class: Environmental Information Processing > Signal transduction

Two-component signal transduction systems enable bacteria to sense, respond, and adapt to changes in their environment or in their intracellular state. Each two-component system consists of a sensor protein-histidine kinase (HK) and a response regulator (RR). In the prototypical two-component pathway, the sensor HK phosphorylates its own conserved His residue in response to a signal(s) in the environment. Subsequently, the phosphoryl group of HK is transferred onto a specific Asp residue on the RR. The activated RR can then effect changes in cellular physiology, often by regulating gene expression. Two-component pathways thus often enable cells to sense and respond to stimuli by inducing changes in transcription.

Interactions and regulation (reference wiring, genes placed by orthology):
  Orthophosphate is linked to phoR (relation type not given).
  phoR activates phoB by phosphorylation.
  Potassium cation is linked to envZ (relation type not given).
  envZ activates ompR by phosphorylation.
  AS4_08460 [rstB] activates AS4_08450 [rstA] by phosphorylation.
  creC activates creB by phosphorylation.
  csrA induces expression of gacS.
  gacS activates gacA by phosphorylation.
  Copper is linked to copS (relation type not given).
  copS activates copR by phosphorylation.
  baeS activates baeR by phosphorylation.
  baeR represses expression of mdtA, mdtB and AS4_17920 [mdtC].
  evgS activates AS4_14800 [evgA] by phosphorylation.
  L-Noradrenaline/L-Adrenaline activates qseC.
  qseC activates qseB by phosphorylation.
  Potassium cation activates kdpD.
  kdpD activates kdpE by phosphorylation.
  kdpE induces expression of kdpA, kdpB and kdpC.
  Nitrogen is linked to glnL (relation type not given).
  glnL activates glnG by phosphorylation.
  glnG induces expression of glnA.
  pilS activates the complex of pilR + rpoN by phosphorylation.
  The complex of pilR + rpoN induces expression of AS4_03270 [pilA]/AS4_03290 [pilA].
  L-Noradrenaline/L-Adrenaline is linked to qseC (relation type not given).
  The complex of pilJ + pilI activates pilG and pilH by phosphorylation.
  algZ activates algR by phosphorylation.

Genes:
  maeA (AS4_41960): NAD-dependent malic enzyme [K00027; EC 1.1.1.38]
  cioA (AS4_15630): ubiquinol oxidase subunit I [K00425; EC 7.1.1.7]
  cioA (AS4_20940): ubiquinol oxidase subunit I [K00425; EC 7.1.1.7]
  cydA (AS4_24680): cytochrome d ubiquinol oxidase subunit I [K00425; EC 7.1.1.7]
  cioB (AS4_15620): ubiquinol oxidase subunit II [K00426; EC 7.1.1.7]
  cioB (AS4_20950): ubiquinol oxidase subunit II [K00426; EC 7.1.1.7]
  cydB (AS4_24690): cytochrome d ubiquinol oxidase subunit II [K00426; EC 7.1.1.7]
  AS4_07320: acetyl-CoA acetyltransferase [K00626; EC 2.3.1.9]
  atoB (AS4_16100): acetyl-CoA acetyltransferase AtoB [K00626; EC 2.3.1.9]
  AS4_25470: putative acetyl-CoA acetyltransferase [K00626; EC 2.3.1.9]
  AS4_36750: putative acetyl-CoA acetyltransferase [K00626; EC 2.3.1.9]
  glnD (AS4_19010): [protein-PII] uridylyltransferase [K00990; EC 2.7.7.59]
  phoD (AS4_10550): putative phospholipase D [K01113; EC 3.1.3.1]
  phoD (AS4_15720): putative phospholipase D [K01113; EC 3.1.3.1]
  kdpA (AS4_12020): potassium-transporting ATPase potassium-binding subunit [K01546]
  kdpB (AS4_12030): potassium-transporting ATPase subunit B [K01547; EC 7.2.2.6]
  kdpC (AS4_12040): potassium-transporting ATPase KdpC subunit [K01548]
  glnA (AS4_28450): glutamine synthetase [K01915; EC 6.3.1.2]
  wza (AS4_42620): polysaccharide biosynthesis/export protein [K01991]
  pstS (AS4_27180): phosphate transport system substrate-binding protein [K02040]
  atoE (AS4_27680): short-chain fatty acids transporter [K02106]
  dnaA (AS4_00010): chromosomal replication initiator protein [K02313]
  AS4_03270: hypothetical protein [K02650]
  AS4_03290: hypothetical protein [K02650]
  pilG (AS4_36210): type 4 pilus response regulator PilG [K02657]
  pilH (AS4_36200): type 4 pilus response regulator PilH [K02658]
  pilI (AS4_36190): twitching motility protein PilI [K02659]
  pilJ (AS4_36180): twitching motility protein PilJ [K02660]
  pilR (AS4_02860): two-component response regulator PilR [K02667]
  pilS (AS4_02870): two-component histidine kinase PilS [K02668; EC 2.7.13.3]
  rpoN (AS4_35780): RNA polymerase sigma-54 factor [K03092]
  csrA (AS4_18020): carbon storage regulator [K03563]
  mucD (AS4_31420): serine protease MucD [K04771; EC 3.4.21.107]
  aspQ (AS4_18910): glutaminase-asparaginase [K05597; EC 3.5.1.38]
  AS4_22340: 5-hydroxyisourate hydrolase [K07127; EC 3.5.2.17]
  AS4_30950: 5-hydroxyisourate hydrolase [K07127; EC 3.5.2.17]
  AS4_11410: putative type 1 pili assembly chaperone [K07346]
  AS4_30180: putative type 1 pili assembly chaperone [K07346]
  AS4_11420: putative type 1 pili usher protein [K07347]
  htrE (AS4_11490): outer membrane usher protein HtrE [K07347]
  sfmD (AS4_11590): outer membrane usher protein SfmD [K07347]
  acuC (AS4_14770): thin pili usher protein AcuC [K07347]
  acuC (AS4_19790): thin pili usher protein AcuC [K07347]
  AS4_30170: putative type 1 pili usher protein [K07347]
  phoR (AS4_01070): two-component histidine kinase PhoR [K07636; EC 2.7.13.3]
  envZ (AS4_40750): two-component histidine kinase EnvZ [K07638; EC 2.7.13.3]
  AS4_08460: putative two-component histidine kinase [K07639; EC 2.7.13.3]
  creC (AS4_42030): two-component histidine kinase CreC [K07641; EC 2.7.13.3]
  baeS (AS4_37780): two-component histidine kinase BaeS [K07642; EC 2.7.13.3]
  copS (AS4_11970): two-component histidine kinase CopS [K07644; EC 2.7.13.3]
  qseC (AS4_09730): two-component histidine kinase QseC [K07645; EC 2.7.13.3]
  kdpD (AS4_12050): two-component histidine kinase KdpD [K07646; EC 2.7.13.3]
  phoB (AS4_01080): two-component system, OmpR family, phosphate regulon response regulator PhoB [K07657]
  ompR (AS4_40740): two-component system, OmpR family, phosphate regulon response regulator OmpR [K07659]
  AS4_08450: two-component system, OmpR family, response regulator RstA [K07661]
  creB (AS4_42020): two-component system, OmpR family, catabolic regulation response regulator CreB [K07663]
  baeR (AS4_37770): two-component system, OmpR family, response regulator BaeR [K07664]
  copR (AS4_11980): two-component system, OmpR family, copper resistance phosphate regulon response regulator CusR [K07665]
  qseB (AS4_09720): two-component system, OmpR family, response regulator QseB [K07666]
  kdpE (AS4_12060): two-component system, OmpR family, KDP operon response regulator KdpE [K07667]
  gacS (AS4_37950): two-component sensor protein GacS [K07678; EC 2.7.13.3]
  evgS (AS4_14810): two-component histidine kinase EvgS [K07679; EC 2.7.13.3]
  gacA (AS4_02880): two-component system, NarL family, invasion response regulator UvrY [K07689]
  AS4_14800: two-component system, NarL family, response regulator EvgA [K07690]
  glnL (AS4_24460): two-component histidine kinase GlnL [K07708; EC 2.7.13.3]
  glnG (AS4_24470): two-component system, NtrC family, nitrogen regulation response regulator GlnG [K07712]
  mdtB (AS4_17910): multidrug efflux pump [K07788]
  AS4_17920: multidrug efflux pump [K07789]
  AS4_30240: putative tricarboxylic transport membrane protein [K07793]
  mdtA (AS4_17900): membrane fusion protein, multidrug efflux system [K07799]
  algZ (AS4_02280): two-component histidine kinase AlgZ [K08082; EC 2.7.13.3]
  algR (AS4_02290): two-component system, LytTR family, response regulator AlgR [K08083]
  gltI (AS4_35800): glutamate/aspartate transport system substrate-binding protein [K10001]
  gltK (AS4_35820): glutamate/aspartate transport system permease protein [K10002]
  gltJ (AS4_35810): glutamate/aspartate transport system permease protein [K10003]
  gltL (AS4_35830): glutamate/aspartate ABC transporter ATP-binding protein [K10004; EC 7.4.2.1]
  vfr (AS4_18220): CRP/FNR family transcriptional regulator, cyclic AMP receptor protein [K10914]
  AS4_19090: CRP/FNR family transcriptional regulator, cyclic AMP receptor protein [K10914]
  dctA (AS4_13440): aerobic C4-dicarboxylate transport protein [K11103]
  dctA (AS4_18510): aerobic C4-dicarboxylate transport protein [K11103]
  dctA (AS4_27140): aerobic C4-dicarboxylate transport protein [K11103]
  AS4_27480: hypothetical protein [K12340]
  ptk (AS4_42640): tyrosine-protein kinase [K16692; EC 2.7.10.3]
  AS4_01580: vancomycin resistance protein VanW [K18346]
  fecI (AS4_11250): RNA polymerase sigma-19 factor, ECF subfamily [K23514]
  AS4_16580: RNA polymerase sigma-19 factor, ECF subfamily [K23514]
  AS4_25340: putative protein-tyrosine phosphatase [K25307; EC 3.1.3.48]
  ptp (AS4_42630): protein-tyrosine phosphatase [K25307; EC 3.1.3.48]
  AS4_11380: putative type 1 pili subunit [K27078]
  AS4_11400: putative type 1 pili subunit [K27078]
  AS4_30160: putative type 1 pili subunit [K27078]
  AS4_30190: putative type 1 pili subunit [K27078]
  AS4_30210: putative type 1 pili subunit [K27078]
